One subsystem of AGORA2 Paraclostridium bifermentans Cbm, a genome-scale metabolic model of Paraclostridium bifermentans Cbm, version 2.01: 15 reactions and 15 genes.
Reactions are grouped by the subsystem they have in other AGORA2 strains.

1. Deoxyribokinase, EC 2.7.1.15
   ATP + 2-deoxy-D-ribose → 2-deoxy-D-ribose 5-phosphate(2-) + ADP + H+  (cytoplasm)
   Genes: Paraclostridium_bifermentans_Cbm__.RAST.CDS.3461 or Paraclostridium_bifermentans_Cbm__.RAST.CDS.448

2. 2-Deoxy-D-ribose-5-phosphate acetaldehyde-lyase, EC 4.1.2.4
   2-deoxy-D-ribose 5-phosphate(2-) ⇌ Acetaldehyde + Glyceraldehyde 3-phosphate  (cytoplasm)
   Genes: Paraclostridium_bifermentans_Cbm__.RAST.CDS.2714 or Paraclostridium_bifermentans_Cbm__.RAST.CDS.237

3. Transaldolase, EC 2.2.1.2
   Glyceraldehyde 3-phosphate + Sedoheptulose 7-phosphate ⇌ D-Erythrose 4-phosphate + D-Fructose 6-phosphate  (cytoplasm)
   Genes: Paraclostridium_bifermentans_Cbm__.RAST.CDS.240 or Paraclostridium_bifermentans_Cbm__.RAST.CDS.2146 or Paraclostridium_bifermentans_Cbm__.RAST.CDS.3463

4. Sedoheptulose 1,7-bisphosphate D-glyceraldehyde-3-phosphate-lyase, EC 4.1.2.13
   Sedoheptulose 1,7-bisphosphate ⇌ Dihydroxyacetone phosphate + D-Erythrose 4-phosphate  (cytoplasm)
   Genes: Paraclostridium_bifermentans_Cbm__.RAST.CDS.2535

5. Transketolase, EC 2.2.1.1
   D-Erythrose 4-phosphate + D-xylulose 5-phosphate(2-) ⇌ D-Fructose 6-phosphate + Glyceraldehyde 3-phosphate  (cytoplasm)
   Genes: Paraclostridium_bifermentans_Cbm__.RAST.CDS.2175 or Paraclostridium_bifermentans_Cbm__.RAST.CDS.2174

6. Transketolase, EC 2.2.1.1
   alpha-D-Ribose 5-phosphate + D-xylulose 5-phosphate(2-) ⇌ Glyceraldehyde 3-phosphate + Sedoheptulose 7-phosphate  (cytoplasm)
   Genes: Paraclostridium_bifermentans_Cbm__.RAST.CDS.2175 or Paraclostridium_bifermentans_Cbm__.RAST.CDS.2174

7. ATPSedoheptulose 7-phosphate 1-phosphotransferase, EC 2.7.1.11
   ATP + Sedoheptulose 7-phosphate → ADP + H+ + Sedoheptulose 1,7-bisphosphate  (cytoplasm)
   Genes: Paraclostridium_bifermentans_Cbm__.RAST.CDS.1809

8. 2-Deoxy-D-Ribose 1-Phosphate 1, 5-Phosphomutase Ec:5.4.2.7
   2-Deoxy-D-ribose 1-phosphate ⇌ 2-deoxy-D-ribose 5-phosphate(2-)  (cytoplasm)
   Genes: Paraclostridium_bifermentans_Cbm__.RAST.CDS.2840

9. Phosphopentomutase, EC 5.4.2.-, 5.4.2.2, 5.4.2.7
   alpha-D-Ribose 1-phosphate ⇌ alpha-D-Ribose 5-phosphate  (cytoplasm)
   Genes: Paraclostridium_bifermentans_Cbm__.RAST.CDS.2840

10. Phosphoribosylpyrophosphate Synthetase, EC 2.7.6.1
   ATP + alpha-D-Ribose 5-phosphate ⇌ AMP + H+ + 5-Phospho-alpha-D-ribose 1-diphosphate  (cytoplasm)
   Genes: Paraclostridium_bifermentans_Cbm__.RAST.CDS.2129

11. Ribose-5-Phosphate Isomerase, EC 5.3.1.6
   alpha-D-Ribose 5-phosphate ⇌ D-ribulose 5-phosphate(2-)  (cytoplasm)
   Genes: Paraclostridium_bifermentans_Cbm__.RAST.CDS.2156

12. Ribulose 5-Phosphate 3-Epimerase, EC 5.1.3.1
   D-ribulose 5-phosphate(2-) ⇌ D-xylulose 5-phosphate(2-)  (cytoplasm)
   Genes: Paraclostridium_bifermentans_Cbm__.RAST.CDS.2788

13. Ribokinase, EC 2.7.1.15
   ATP + D-ribose → ADP + H+ + alpha-D-Ribose 5-phosphate  (cytoplasm)
   Genes: Paraclostridium_bifermentans_Cbm__.RAST.CDS.448 or Paraclostridium_bifermentans_Cbm__.RAST.CDS.3461

14. L-ribulokinase (L-ribulose), EC 2.7.1.16
   ATP + L-Ribulose → ADP + H+ + L-Ribulose 5-phosphate  (cytoplasm)

15. Xylulokinase, EC 2.7.1.17
   ATP + D-xylulose → ADP + H+ + D-xylulose 5-phosphate(2-)  (cytoplasm)

Genes: Paraclostridium_bifermentans_Cbm__.RAST.CDS.3461, Paraclostridium_bifermentans_Cbm__.RAST.CDS.448, Paraclostridium_bifermentans_Cbm__.RAST.CDS.2714, Paraclostridium_bifermentans_Cbm__.RAST.CDS.237, Paraclostridium_bifermentans_Cbm__.RAST.CDS.2535, Paraclostridium_bifermentans_Cbm__.RAST.CDS.1809, Paraclostridium_bifermentans_Cbm__.RAST.CDS.2840, Paraclostridium_bifermentans_Cbm__.RAST.CDS.2129, Paraclostridium_bifermentans_Cbm__.RAST.CDS.2788, Paraclostridium_bifermentans_Cbm__.RAST.CDS.2156, Paraclostridium_bifermentans_Cbm__.RAST.CDS.240, Paraclostridium_bifermentans_Cbm__.RAST.CDS.2146, Paraclostridium_bifermentans_Cbm__.RAST.CDS.3463, Paraclostridium_bifermentans_Cbm__.RAST.CDS.2175, Paraclostridium_bifermentans_Cbm__.RAST.CDS.2174

Subsystem: Pentose phosphate pathway